A KEGG organism pathway
Organism: Pectobacterium polonicum (Prokaryotes > Bacteria > Enterobacteria > Pectobacterium)
Projected from a reference pathway through KEGG orthologs, so not all of it need apply to this organism.
Only part of this genome's gene assignments is listed here.

Interactions and regulation (reference wiring, genes placed by orthology):
- qseC activates LW347_21580 [qseB], kdpE and glrR by phosphorylation.
- glrR indirectly represses expression of LW347_07465 [fusR].
- LW347_21580 [qseB] induces expression of flhD and flhC.
- LW347_21580 [qseB] represses expression of LW347_07465 [fusR].
- luxS is linked to R-THMF (relation type not given).
- crp induces expression of zur.

Genes:
- LW347_11165: pectate lyase [K01728; EC 4.2.2.2]
- LW347_14615: polysaccharide lyase family 1 protein [K01728; EC 4.2.2.2]
- LW347_19640: polysaccharide lyase [K01728; EC 4.2.2.2]
- livG (LW347_00635): branched-chain amino acid transport system ATP-binding protein [K01995]
- livF (LW347_00640): branched-chain amino acid transport system ATP-binding protein [K01996]
- livH (LW347_00625): branched-chain amino acid transport system permease protein [K01997]
- LW347_07690: ABC transporter permease subunit [K02033]
- LW347_11445: ABC transporter ATP-binding protein [K02052]
- flhC (LW347_13350): flagellar transcriptional activator FlhC [K02402]
- flhD (LW347_13355): flagellar transcriptional activator FlhD [K02403]
- secA (LW347_18195): preprotein translocase subunit SecA [K03070; EC 7.4.2.8]
- secB (LW347_20735): preprotein translocase subunit SecB [K03071]
- secE (LW347_01305): preprotein translocase subunit SecE [K03073]
- secG (LW347_03300): preprotein translocase subunit SecG [K03075]
- secY (LW347_19345): preprotein translocase subunit SecY [K03076]
- ffh (LW347_16095): signal recognition particle subunit SRP54 [K03106; EC 3.6.5.4]
- ftsY (LW347_00595): fused signal recognition particle receptor [K03110]
- yajC (LW347_05735): preprotein translocase subunit YajC [K03210]
- yidC (LW347_21880): YidC/Oxa1 family membrane protein insertase [K03217]
- hfq (LW347_18865): host factor-I protein [K03666]
- luxS (LW347_16105): S-ribosylhomocysteine lyase [K07173; EC 4.4.1.21]
- qseC (LW347_21585): two-component system, OmpR family, sensor histidine kinase QseC [K07645; EC 2.7.13.3]
- LW347_21580: response regulator [K07666]
- kdpE (LW347_06710): two-component system, OmpR family, KDP operon response regulator KdpE [K07667]
- glrR (LW347_15505): two-component system, NtrC family, response regulator GlrR [K07715]
- zur (LW347_03015): Fur family transcriptional regulator, zinc uptake regulator [K09823]
- oppF (LW347_10415): oligopeptide transport system ATP-binding protein [K10823]
- crp (LW347_19600): CRP/FNR family transcriptional regulator, cyclic AMP receptor protein [K10914]
- ribD (LW347_05760): diaminohydroxyphosphoribosylaminopyrimidine deaminase / 5-amino-6-(5-phosphoribosylamino)uracil reductase [K11752; EC 3.5.4.26, 1.1.1.193]
- oppB (LW347_10400): oligopeptide transport system permease protein [K15581]
- oppC (LW347_10405): oligopeptide transport system permease protein [K15582]
- LW347_07465: response regulator transcription factor [K20264]
- LW347_16830: toxoflavin biosynthesis protein ToxD [K20333]
- LW347_21090: acyl-homoserine-lactone synthase [K22956; EC 2.3.1.184]

Name of this pathway: Quorum sensing - Pectobacterium polonicum
KEGG pathway ppoo02024
Class: Cellular Processes > Cellular community - prokaryotes
